1,4-dihydroxy-2-naphthoate biosynthesis in Macrococcoides goetzii

Class: Quinol/quinone metabolism. Proteins placed by automatic annotation (unreviewed entries).

Sub-pathway: 1,4-dihydroxy-2-naphthoate from chorismate
Step 2 of 7: 2-succinyl-5-enolpyruvyl-6-hydroxy-3-cyclohexene-1-carboxylic-acid synthase (EC 2.2.1.9). Genes: menD (BFS35_011790, A0A364JL06)
  isochorismate + 2-oxoglutarate + H(+) = 5-enolpyruvoyl-6-hydroxy-2-succinyl-cyclohex-3-ene-1-carboxylate + CO2 [RHEA:25593]
Step 3 of 7: 2-succinyl-6-hydroxy-2,4-cyclohexadiene-1-carboxylate synthase (EC 4.2.99.20). Genes: menH (BFS35_011785, A0A2G5NVJ2)
  5-enolpyruvoyl-6-hydroxy-2-succinyl-cyclohex-3-ene-1-carboxylate = (1R,6R)-6-hydroxy-2-succinyl-cyclohexa-2,4-diene-1-carboxylate + pyruvate [RHEA:25597]
Step 5 of 7: o-succinylbenzoate--CoA ligase (EC 6.2.1.26). Genes: menE (BFS35_011770, A0A2G5NVD6)
  2-succinylbenzoate + ATP + CoA = 2-succinylbenzoyl-CoA + AMP + diphosphate [RHEA:17009]
Step 6 of 7: 1,4-dihydroxy-2-naphthoyl-CoA synthase (EC 4.1.3.36). Genes: menB (BFS35_011780, A0A2G5NWU3)
  2-succinylbenzoyl-CoA + H(+) = 1,4-dihydroxy-2-naphthoyl-CoA + H2O [RHEA:26562]
